Pathway: Starch and sucrose metabolism - Alpha proteobacterium HIMB5
KEGG pathway apm00500
Organism: Alpha proteobacterium HIMB5 (Prokaryotes > Bacteria > Alphaproteobacteria > unclassified Pelagibacteraceae)
The steps and any description are KEGG's general ones. This genome's genes are matched to them by orthology.
Class: Metabolism > Carbohydrate metabolism

## Reactions
* D-Glucose 1-phosphate => UDP-glucose. UTP + D-Glucose 1-phosphate <=> Diphosphate + UDP-glucose (R00289, EC 2.7.7.9). Catalysed by UTP--glucose-1-phosphate uridylyltransferase: HIMB5_00007420.
* D-Glucose 1-phosphate <=> D-Glucose 6-phosphate (R08639, EC 5.4.2.2). Catalysed by phosphomannomutase / phosphoglucomutase: HIMB5_00004350.
* D-Glucose 6-phosphate <=> D-Fructose 6-phosphate (R00771, EC 5.3.1.9). Catalysed by glucose-6-phosphate isomerase: HIMB5_00000990.
* D-Fructose => D-Fructose 6-phosphate. ATP + D-Fructose <=> ADP + D-Fructose 6-phosphate (R00760, EC 2.7.1.4). Catalysed by fructokinase: HIMB5_00003590.

## Compounds on the reference map, across all species
UDP-glucose; D-Glucose; D-Fructose 6-phosphate; Sucrose; D-Glucose 6-phosphate; D-Fructose; D-Glucose 1-phosphate; Cellobiose; Maltose; Isomaltose; Starch; Dextran; GDP-glucose; ADP-glucose; CDP-glucose; beta-D-Glucose 1-phosphate; alpha,alpha'-Trehalose 6-phosphate; Amylose; Dextrin; Cellulose; beta-D-Glucoside; 1,3-beta-D-Glucan; Cyclomaltodextrin; alpha,alpha-Trehalose; alpha-D-Glucose 1,6-bisphosphate; Levanbiose; Cellodextrin; Maltodextrin; Sucrose 6'-phosphate; Maltose 6'-phosphate; (2,1-beta-D-Fructosyl)n; 6-Phospho-beta-D-glucosyl-(1,4)-D-glucose; 3-Ketosucrose; Levan; 1-alpha-D-[(1->4)-alpha-D-Glucosyl](n-1)-alpha-D-glucopyranoside; Sucrose 6-phosphate; alpha-Maltose 1-phosphate

## Related pathways
* Glycolysis / Gluconeogenesis; Mycolic acid biosynthesis; Amino sugar and nucleotide sugar metabolism
